# Cytoskeleton organisation > microtubular network > microtubule Tubulin heterodimer formation > Augmin gamma-Tubulin Ring Complex recruiting complex > component AUG7

Organism: Spirodela polyrhiza
Source: MapMan bin assignment (MapMan store resource 545)

Genes assigned to this bin (1):
- spipo16g0049200

Identifier: 20.1.2.2.7
Parent bin: Cytoskeleton organisation > microtubular network > microtubule Tubulin heterodimer formation > Augmin gamma-Tubulin Ring Complex recruiting complex
